Pathway: RNA degradation - Streptomyces camelliae
KEGG pathway scaj03018
Organism: Streptomyces camelliae (Prokaryotes > Bacteria > Actinomycetota > Streptomyces)
Derived from the reference map by orthology, which does not show that the pathway is active here.
Class: Genetic Information Processing > Folding, sorting and degradation

The correct processing, quality control and turnover of cellular RNA molecules are critical to many aspects in the expression of genetic information. In eukaryotes, two major pathways of mRNA decay exist and both pathways are initiated by poly(A) shortening of the mRNA. In the 5' to 3' pathway, this is followed by decapping which then permits the 5' to 3' exonucleolytic degradation of transcripts. In the 3' to 5' pathway, the exosome, a large multisubunit complex, plays a key role. The exosome exists in archaeal cells, too. In bacteria, endoribonuclease E, a key enzyme involved in RNA decay and processing, organizes a protein complex called degradosome. RNase E or R interacts with the phosphate-dependent exoribonuclease polynucleotide phosphorylase, DEAD-box helicases, and additional factors in the RNA-degrading complex.

Genes:
- O1G22_22525: RNA degradosome polyphosphate kinase [K00937; EC 2.7.4.1]
- O1G22_11805: polyribonucleotide nucleotidyltransferase [K00962; EC 2.7.7.8]
- eno (O1G22_24980): phosphopyruvate hydratase [K01689; EC 4.2.1.11]
- rho (O1G22_13970): transcription termination factor Rho [K03628]
- rho (O1G22_37200): transcription termination factor Rho [K03628]
- O1G22_11280: RecQ family ATP-dependent DNA helicase [K03654; EC 5.6.2.4]
- recQ (O1G22_17615): (GenBank) DNA helicase RecQ [K03654; EC 5.6.2.4]
- dnaK (O1G22_07985): molecular chaperone DnaK [K04043]
- dnaK (O1G22_18900): molecular chaperone DnaK [K04043]
- dnaK (O1G22_19685): molecular chaperone DnaK [K04043]
- groL (O1G22_16735): (GenBank) chaperonin GroEL [K04077; EC 5.6.1.7]
- groL (O1G22_23160): (GenBank) chaperonin GroEL [K04077; EC 5.6.1.7]
- O1G22_28075: Rne/Rng family ribonuclease [K08300; EC 3.1.26.12]
- ppk2 (O1G22_39560): (GenBank) polyphosphate kinase 2 [K22468; EC 2.7.4.34]
